Cofactor and Prosthetic Group Biosynthesis in Peanut witches broom phytoplasma NTU2011
Subsystem of EMBL GEMs Peanut witches broom phytoplasma NTU2011, a genome-scale metabolic model of Peanut witches broom phytoplasma NTU2011. It holds 34 reactions and 5 genes.
The model file names no subsystems; reactions are grouped by the subsystem or pathway that their identifiers have in BiGG, VMH, KEGG or MetaCyc, so a group may be only a fragment of its pathway.

reaction | equation | compartment | EC | gene rule | PMID
L-aspartate oxidase | L-Aspartate + O2 => H+ + Hydrogen peroxide + Iminoaspartate | cytosol | 1.4.3.16 | - | -
Quinolinate synthase | Dihydroxyacetone phosphate + Iminoaspartate => 2 H2O + Phosphate + Quinolinate | cytosol | 2.5.1.72 | - | -
Nicotinate-nucleotide diphosphorylase (carboxylating) | 2 H+ + 5-Phospho-alpha-D-ribose 1-diphosphate + Quinolinate => CO2 + Nicotinate D-ribonucleotide + Diphosphate | cytosol | 2.4.2.19 | - | -
2 3 dihydroxybenzoylserine hydrolase | 2,3-dihydroxybenzoylserine + H2O => 2,3-Dihydroxybenzoate + H+ + L-Serine | cytosol | - | - | -
2,3-dihydroxybenzoate adenylate synthase | 2,3-Dihydroxybenzoate + ATP => (2,3-Dihydroxybenzoyl)adenylate + Diphosphate | cytosol | 2.7.7.58 | - | -
Enterochelin synthase | 3 (2,3-Dihydroxybenzoyl)adenylate + 3 L-seryl-AMP => 6 AMP + Enterochelin + 9 H+ | cytosol | - | - | -
(L-seryl)adenylate synthase | ATP + H+ + L-Serine <=> Diphosphate + L-seryl-AMP | cytosol | - | - | -
Dihydrofolate reductase | 7,8-Dihydrofolate + H+ + NADPH <=> NADP+ + 5,6,7,8-Tetrahydrofolate | cytosol | 1.5.1.3 | WP_004994850.1 | -
1-hydroxy-2-methyl-2-(E)-butenyl 4-diphosphate reductase (dmpp) | H+ + 1-hydroxy-2-methyl-2-(E)-butenyl 4-diphosphate + NADH => Dimethylallyl diphosphate + H2O + NAD+ | cytosol | 1.17.1.2 | WP_004995426.1 | -
Dimethylallyltranstransferase | Dimethylallyl diphosphate + Isopentenyl diphosphate => Geranyl diphosphate + Diphosphate | cytosol | 2.5.1.1 | - | -
Geranyltranstransferase | Geranyl diphosphate + Isopentenyl diphosphate => Farnesyl diphosphate + Diphosphate | cytosol | 2.5.1.10 | - | -
Octaprenyl pyrophosphate synthase | Farnesyl diphosphate + 5 Isopentenyl diphosphate => All-trans-Octaprenyl diphosphate + 5 Diphosphate | cytosol | 2.5.1.90 | - | -
1,4-dihydroxy-2-naphthoate octaprenyltransferase | 1,4-Dihydroxy-2-naphthoate + All-trans-Octaprenyl diphosphate => 2-Demethylmenaquinone 8 + CO2 + H+ + Diphosphate | cytosol | - | - | -
S-adenosylmethione:2-demethylmenaquinone methyltransferase | 2-Demethylmenaquinone 8 + S-Adenosyl-L-methionine => S-Adenosyl-L-homocysteine + H+ + Menaquinone 8 | cytosol | - | - | -
1-deoxy-D-xylulose 5-phosphate synthase | Glyceraldehyde 3-phosphate + H+ + Pyruvate => CO2 + 1-deoxy-D-xylulose 5-phosphate | cytosol | 2.2.1.7 | - | -
1-deoxy-D-xylulose reductoisomerase | 1-deoxy-D-xylulose 5-phosphate + H+ + NADPH => 2-C-methyl-D-erythritol 4-phosphate + NADP+ | cytosol | 1.1.1.267 | - | -
2-C-methyl-D-erythritol 4-phosphate cytidylyltransferase | 2-C-methyl-D-erythritol 4-phosphate + CTP + H+ => 4-(cytidine 5'-diphospho)-2-C-methyl-D-erythritol + Diphosphate | cytosol | 2.7.7.60 | - | -
4-(cytidine 5'-diphospho)-2-C-methyl-D-erythritol kinase | 4-(cytidine 5'-diphospho)-2-C-methyl-D-erythritol + ATP => 2-phospho-4-(cytidine 5'-diphospho)-2-C-methyl-D-erythritol + ADP + H+ | cytosol | 2.7.1.148 | - | -
2-C-methyl-D-erythritol 2,4-cyclodiphosphate synthase | 2-phospho-4-(cytidine 5'-diphospho)-2-C-methyl-D-erythritol => 2-C-methyl-D-erythritol 2,4-cyclodiphosphate + CMP | cytosol | 4.6.1.12 | - | -
Flavin reductase | H+ + NADPH + Riboflavin => NADP+ + Reduced riboflavin | cytosol | 1.5.1.41 | WP_004995134.1 | -
Flavin reductase (NAD) | H+ + NADH + Riboflavin => NAD+ + Reduced riboflavin | cytosol | 1.5.1.41 | WP_004995134.1 | -
1-hydroxy-2-methyl-2-(E)-butenyl 4-diphosphate reductase (ipdp) | H+ + 1-hydroxy-2-methyl-2-(E)-butenyl 4-diphosphate + NADH => H2O + Isopentenyl diphosphate + NAD+ | cytosol | 1.17.1.2 | WP_004995426.1 | -
NAD diphosphatase | H2O + NAD+ => AMP + 2 H+ + NMN | cytosol | 3.6.1.9 | WP_004994781.1 | -
Nicotinamide-nucleotide amidase | H2O + NMN => Ammonium + Nicotinate D-ribonucleotide | cytosol | 3.5.1.42 | - | -
NAD kinase | ATP + NAD+ => ADP + H+ + NADP+ | cytosol | 2.7.1.23 | - | -
NAD synthase (nh3) | ATP + Deamino-NAD+ + Ammonium => AMP + H+ + NAD+ + Diphosphate | cytosol | 6.3.1.5 | WP_004995352.1 | -
Naphthoate synthase | O-Succinylbenzoyl-CoA => CoA + 1,4-Dihydroxy-2-naphthoate | cytosol | 4.1.3.36 | - | -
Pyridoxine kinase | ATP + Pyridoxine => ADP + H+ + Pyridoxine 5'-phosphate | cytosol | 2.7.1.35 | - | -
Pyridoxine 5'-phosphate oxidase | O2 + Pyridoxine 5'-phosphate => Hydrogen peroxide + Pyridoxal 5'-phosphate | cytosol | 1.4.3.5 | - | -
Riboflavin kinase | ATP + Riboflavin => ADP + FMN + H+ | cytosol | 2.7.1.26 | - | -
FMN adenylyltransferase | ATP + FMN + H+ => FAD + Diphosphate | cytosol | 2.7.7.2 | - | -
Ribosylnicotinamide kinase | ATP + N Ribosylnicotinamide C11H15N2O5 => ADP + H+ + NMN | cytosol | 2.7.1.22 | - | -
Thiamine kinase | ATP + Thiamin => ADP + H+ + Thiamin monophosphate | cytosol | 2.7.1.89 | - | -
Thiamine-phosphate kinase | ATP + Thiamin monophosphate => ADP + Thiamine diphosphate | cytosol | 2.7.4.16 | - | -